Organism: Mus musculus (translated from human by orthology)
Evidence: text mining, prediction, high-throughput screens or automatic expansion of pathway diagrams; not curated as such by hand

Text-mined or predicted regulation:
Transcription factors without a cited paper, each regulates transcription of [this gene product]: Ctcf, Egr1, Esr1, Fos, Foxa1, Hnf4a, Stat1, Tfap2c [PAZAR, DoRothEA confidence D]

Target: Lman1l
Identifier: Q8VCD3
Protein name: Protein ERGIC-53-like